Organism: Mesitornis unicolor. Proteins placed by automatic annotation (unreviewed entries).

Member: 7-dehydrocholesterol reductase (EC 1.3.1.21). Genes: N332_05280 (A0A091RK64)
  cholesterol + NADP(+) = 7-dehydrocholesterol + NADPH + H(+) [RHEA:23984]
  7-dehydrodesmosterol + NADPH + H(+) = desmosterol + NADP(+) [RHEA:46740]
Member: Delta(14)-sterol reductase (EC 1.3.1.70). Genes: N332_13559 (A0A091RAS8)
  5alpha-cholest-8,14-dien-3beta-ol + NADPH + H(+) = 5alpha-cholest-8-en-3beta-ol + NADP(+) [RHEA:46456]
  4,4-dimethyl-5alpha-cholesta-8,24-dien-3beta-ol + NADP(+) = 4,4-dimethyl-5alpha-cholesta-8,14,24-trien-3beta-ol + NADPH + H(+) [RHEA:18561]
  4,4-dimethyl-8,14-cholestadien-3beta-ol + NADPH + H(+) = 4,4-dimethyl-5alpha-cholest-8-en-3beta-ol + NADP(+) [RHEA:46812]

Pathway: cholesterol biosynthesis (steroid biosynthesis) in Mesitornis unicolor.
